Inorganic Ion Transport and Metabolism in Desemzia incerta DSM 20581
Subsystem of EMBL GEMs Desemzia incerta DSM 20581, a genome-scale metabolic model of Desemzia incerta DSM 20581. It holds 27 reactions and 13 genes.
The model file names no subsystems; reactions are grouped by the subsystem or pathway that their identifiers have in BiGG, VMH, KEGG or MetaCyc, so a group may be only a fragment of its pathway.

reaction | equation | compartment | EC | gene rule | PMID
Arsenate reductase | Arsenate + 2 Reduced glutathione => Arsenite + Oxidized glutathione + H2O | cytosol | 1.20.4.1 | WP_092479363.1 | -
Calcium / sodium antiporter (1:1) | Calcium [cytosol] + Sodium [periplasm] <=> Sodium [cytosol] + Calcium [periplasm] | several | - | - | -
Chloride transport out via proton antiport (2:1) (periplasm) | H+ [cytosol] + 2 Chloride [periplasm] => 2 Chloride [cytosol] + H+ [periplasm] | several | - | WP_092480332.1 or WP_092480439.1 | -
Potassium transport in via proton symport (periplasm) | H+ [periplasm] + Potassium [periplasm] => H+ [cytosol] + Potassium [cytosol] | several | - | WP_092480415.1 | -
Magnesium (Mg+2) ABC transporter (ubtake, periplasm) | ATP [cytosol] + H2O [cytosol] + Magnesium [periplasm] => ADP [cytosol] + H+ [cytosol] + Magnesium [cytosol] + Phosphate [cytosol] | several | 3.6.3.2 | WP_092479322.1 or WP_092479331.1 | -
Ammonia reversible transport (periplasm) | Ammonium [periplasm] <=> Ammonium [cytosol] | several | - | none (spontaneous) | -
Nitrite transport in via proton symport, reversible (periplasm) | H+ [periplasm] + Nitrite [periplasm] <=> H+ [cytosol] + Nitrite [cytosol] | several | - | - | -
Sulfate transport in via proton symport (periplasm to cytoplasm) | H+ [periplasm] + Sulfate [periplasm] => H+ [cytosol] + Sulfate [cytosol] | several | - | - | -
Cadmium (Cd+2) ABC transporter (periplasm) | ATP [cytosol] + Cadmium [cytosol] + H2O [cytosol] => ADP [cytosol] + H+ [cytosol] + Phosphate [cytosol] + Cadmium [periplasm] | several | 3.6.3.46 | WP_092481093.1 | -
Cadmium (+2) transport in via permease (no H+) | Cadmium [periplasm] => Cadmium [cytosol] | several | - | WP_092480437.1 | -
Cadmium (Cd+2) transport out via proton antiport (periplasm) | Cadmium [cytosol] + H+ [periplasm] => H+ [cytosol] + Cadmium [periplasm] | several | - | WP_092480337.1 or WP_092480689.1 | -
Cobalt (Co+2) ABC transporter (periplasm) | ATP [cytosol] + Co2+ [cytosol] + H2O [cytosol] => ADP [cytosol] + H+ [cytosol] + Phosphate [cytosol] + Co2+ [periplasm] | several | - | WP_092481093.1 | -
Cobalt transport in via permease (no H+) | Co2+ [periplasm] => Co2+ [cytosol] | several | - | WP_092480437.1 | -
Cobalt (Co+2) transport out via proton antiport (periplasm) | Co2+ [cytosol] + H+ [periplasm] => H+ [cytosol] + Co2+ [periplasm] | several | - | WP_092480337.1 or WP_092480689.1 | -
Copper (Cu+2) ABC transporter (periplasm) | ATP [cytosol] + Cu2+ [cytosol] + H2O [cytosol] => ADP [cytosol] + H+ [cytosol] + Phosphate [cytosol] + Cu2+ [periplasm] | several | 3.6.3.4 | WP_092481093.1 | -
Copper transport in via permease (no H+) | Cu2+ [periplasm] => Cu2+ [cytosol] | several | - | WP_092480437.1 | -
Iron (II) transport via ABC system (periplasm) | ATP [cytosol] + H2O [cytosol] + Fe2+ [periplasm] => ADP [cytosol] + Fe2+ [cytosol] + H+ [cytosol] + Phosphate [cytosol] | several | - | WP_092480198.1 or WP_092480453.1 or WP_092480758.1 | -
Iron (Fe+2) transport out via proton antiport (periplasm) | Fe2+ [cytosol] + H+ [periplasm] => H+ [cytosol] + Fe2+ [periplasm] | several | - | WP_092480337.1 | -
Iron (+2) transport in via permease (no H+) | Fe2+ [periplasm] => Fe2+ [cytosol] | several | - | WP_092480437.1 | -
Manganese (Mn+2) transport out via proton antiport (periplasm) | Mn2+ [cytosol] + H+ [periplasm] => H+ [cytosol] + Mn2+ [periplasm] | several | - | WP_092480337.1 or WP_092480689.1 | -
Manganese transport in via permease (no H+) | Mn2+ [periplasm] => Mn2+ [cytosol] | several | - | WP_092480437.1 | -
Nickle (Ni+2) ABC transporter (periplasm) | ATP [cytosol] + H2O [cytosol] + Nickel [cytosol] => ADP [cytosol] + H+ [cytosol] + Phosphate [cytosol] + Nickel [periplasm] | several | 3.6.3.24 | WP_092481093.1 | -
Nickel (+2) transport in via permease (no H+) | Nickel [periplasm] => Nickel [cytosol] | several | - | - | -
Nickle (Ni+2) transport out via proton antiport (periplasm) | Nickel [cytosol] + H+ [periplasm] => H+ [cytosol] + Nickel [periplasm] | several | - | WP_092480337.1 or WP_092480689.1 | -
Zinc (Zn+2) ABC transporter, efflux (periplasm) | ATP [cytosol] + H2O [cytosol] + Zinc [cytosol] => ADP [cytosol] + H+ [cytosol] + Phosphate [cytosol] + Zinc [periplasm] | several | 3.6.3.5 | WP_092481093.1 | -
Zinc transport in via permease (no H+) | Zinc [periplasm] => Zinc [cytosol] | several | - | WP_092480437.1 | -
Zinc (Zn+2) transport out via proton antiport (periplasm) | Zinc [cytosol] + H+ [periplasm] => H+ [cytosol] + Zinc [periplasm] | several | - | WP_092480337.1 or WP_092480689.1 | -